EMBL GEMs Listeria booriae FSL A5 0281: Pyruvate metabolism
Organism: Listeria booriae FSL A5 0281
8 reactions and 8 genes.
The model file names no subsystems; reactions are grouped by the subsystem or pathway that their identifiers have in BiGG, VMH, KEGG or MetaCyc, so a group may be only a fragment of its pathway.

1. Acetate kinase (ACKr), EC 2.7.2.15
   Acetate + ATP <-> Acetyl phosphate + ADP  (cytosol)
   Genes: EP57_RS14280

2. Phosphotransacetylase (PTAr), EC 2.3.1.8
   Acetyl-CoA + Phosphate <-> Acetyl phosphate + Coenzyme A  (cytosol)
   Genes: pta

3. Alcohol dehydrogenase (ethanol) (ALCD2x), EC 1.1.1.71
   Ethanol + Nicotinamide adenine dinucleotide <-> Acetaldehyde + H+ + Nicotinamide adenine dinucleotide - reduced  (cytosol)
   Genes: EP57_RS02260 or EP57_RS11405

4. Acetaldehyde dehydrogenase (acetylating) (ACALD), EC 1.2.1.10
   Acetaldehyde + Coenzyme A + Nicotinamide adenine dinucleotide <-> Acetyl-CoA + H+ + Nicotinamide adenine dinucleotide - reduced  (cytosol)
   Genes: adhE

5. Succinyl-CoA:acetate CoA transferase (SUCOAACTr), EC 2.8.3.18
   Acetate + Succinyl-CoA <-> Acetyl-CoA + Succinate  (cytosol)

6. D-Lactaldehyde NAD+ oxidoreductase (glutathione-formylating) (LALDO)
   Reduced glutathione + D-Lactaldehyde + Nicotinamide adenine dinucleotide <-> H+ + (R)-S-Lactoylglutathione + Nicotinamide adenine dinucleotide - reduced  (cytosol)
   Genes: EP57_RS02260 or EP57_RS11405

7. Sodium transport out via ABC system (NAabcO), EC 3.6.3.15, 3.6.3.7
   ATP [cytosol] + H2O [cytosol] + Sodium [cytosol] -> ADP [cytosol] + H+ [cytosol] + Phosphate [cytosol] + Sodium [extracellular space]
   Genes: EP57_RS13485 and EP57_RS13490

8. Pyruvate formate lyase (PFL), EC 2.3.1.54
   Coenzyme A + Pyruvate -> Acetyl-CoA + Formate  (cytosol)
   Genes: pflB

Genes: adhE, EP57_RS14280, EP57_RS02260, EP57_RS11405, EP57_RS13485, EP57_RS13490, pflB, pta